Clusters of the STRING functional association network
Organism: Yersinia ruckeri

Citrate cycle (TCA cycle), and Pyruvate metabolism: yccX, icdA, ghrA, pykA, adhE, acn, fumC, ldhA1, nifJ, pykF, AKA37352.1, ppsA, ack, pta, maeB, napF, mqo, gcvP, tdcE, tdcD, gltB, gltD, gabD, aceK, aceA, aceB, lpd_2, ppc, glnA, gdhA, pck, acs, b4151, b4152, b4153, frdA, mdh, aceE, aceF, lpd_1, acnB, fumA, gltA, sdhC, sdhD, sdhA, sdhB, sucA, sucB, sucC, sucD, dld, maeA, pflA, pflB, aspC
Citrate cycle (TCA cycle), and Pyruvate metabolism: yccX, icdA, pykA, adhE, acn, fumC, ldhA1, nifJ, pykF, AKA37352.1, ppsA, ack, pta, maeB, napF, gcvP, tdcE, tdcD, gltB, gltD, gabD, lpd_2, glnA, gdhA, pck, acs, b4151, b4152, b4153, frdA, mdh, aceE, aceF, lpd_1, acnB, fumA, gltA, sdhC, sdhD, sdhA, sdhB, sucA, sucB, sucC, sucD, dld, maeA, pflA, pflB, aspC
Citrate cycle (TCA cycle), and Oxidoreductase activity, acting on the CH-NH2 group of donors: icdA, acn, fumC, nifJ, AKA37352.1, napF, gcvP, gltB, gltD, gabD, lpd_2, glnA, gdhA, pck, b4151, b4152, b4153, frdA, mdh, aceE, aceF, lpd_1, acnB, fumA, gltA, sdhC, sdhD, sdhA, sdhB, sucA, sucB, sucC, sucD, aspC
Citrate cycle (TCA cycle): fumC, gcvP, gabD, pck, b4151, b4152, b4153, frdA, mdh, fumA, sdhC, sdhD, sdhA, sdhB, sucC, sucD, aspC
Mixed, incl. Succinate dehydrogenase activity, and 3Fe-4S: gcvP, b4151, b4152, b4153, frdA, fumA, sdhC, sdhD, sdhA, sdhB, sucC, sucD
Succinate dehydrogenase activity, and CoA-ligase: sdhC, sdhD, sdhA, sdhB, sucC, sucD
Malate metabolic process, and Aspartate/other aminotransferase: fumC, gabD, pck, mdh, aspC
Structural constituent of ribosome: rpmF, rplT, rpmI, infC, tsf, rpsB, rpsU, rpsI, rplM, rplL, rplJ, rplA, rplK, tuf, rpmG, rpmB, rpmH, rpsL, rpsG, fusA, tuf-2, rpsJ, rplC, rplD, rplW, rplB, rpsS, rplV, rpsC, rplP, rpmC, rpsQ, rplN, rplX, rplE, rpsN, rpsH, rplF, rplR, rpsE, rpmD, rplO, rpmJ_2, AKA38947.1, rpsK, rpsD, rplQ, rpsF, rpsR, rplI, rplU, rpmA, AKA39059.1, rpsT, rpsP, rplS, infA
Oxidoreductase activity, acting on the CH-NH2 group of donors, NAD or NADP as acceptor, and Citrate cycle (TCA cycle): nifJ, AKA37352.1, napF, gltB, gltD, lpd_2, glnA, gdhA, aceE, aceF, lpd_1, sucA, sucB
Mixed, incl. Oxidoreductase activity, acting on the CH-NH2 group of donors, NAD or NADP as acceptor, and Ammonia ligase activity: nifJ, AKA37352.1, napF, gltB, gltD, glnA, gdhA
e3 binding domain, and Oxidoreductase activity, acting on the aldehyde or oxo group of donors, disulfide as acceptor: lpd_2, aceE, aceF, lpd_1, sucA, sucB
Structural constituent of ribosome: rpmF, rpsB, rpsU, rpsI, rplM, rplL, rplJ, rplA, rplK, rpmG, rpmB, rpmH, rpsL, rpsG, fusA, tuf-2, rpsJ, rplC, rplD, rplW, rplB, rpsS, rplV, rpsC, rplP, rpmC, rpsQ, rplN, rplX, rplE, rpsN, rpsH, rplF, rplR, rpsE, rpmD, rplO, rpmJ_2, AKA38947.1, rpsK, rpsD, rplQ, rpsF, rpsR, rplI, rplU, rpmA, AKA39059.1, rpsT, rpsP, rplS, infA
Pyruvate metabolism: yccX, pykA, adhE, ldhA1, pykF, ppsA, ack, pta, maeB, tdcE, tdcD, acs, dld, maeA, pflA, pflB
Pyruvate, and Malic enzyme activity: pykA, adhE, ldhA1, pykF, ppsA, maeB, tdcE, dld, maeA, pflA, pflB
Pyruvate kinase, and Lactate oxidation: pykA, ldhA1, pykF, maeB, dld
Structural constituent of ribosome: rpsB, rpsI, rplM, rplL, rplJ, rplA, rplK, rpmG, rpmB, rpsL, rpsG, fusA, rpsJ, rplC, rplD, rplW, rplB, rpsS, rplV, rpsC, rplP, rpmC, rpsQ, rplN, rplX, rplE, rpsN, rpsH, rplF, rplR, rpsE, rpmD, rplO, rpmJ_2, AKA38947.1, rpsK, rpsD, rplQ, rpsF, rpsR, rplI, rplU, rpmA, AKA39059.1, rpsP, rplS, infA
acetyl-CoA biosynthetic process, and Acylphosphatase: yccX, ack, pta, tdcD, acs
Ribosomal subunit: rpsB, rplM, rplL, rplJ, rplA, rplK, rpsL, rpsG, fusA, rpsJ, rplC, rplD, rplW, rplB, rpsS, rplV, rpsC, rplP, rpmC, rpsQ, rplN, rplX, rplE, rpsN, rpsH, rplF, rplR, rpsE, rpmD, rplO, AKA38947.1, rpsK, rpsD, rplQ, infA
Branched-chain amino acid metabolic process: ilvC, ilvA, ilvD, ilvE, ilvM, ilvG, leuD, leuC, leuB, leuA, ilvI, ilvH
Leucine biosynthesis, and Valine metabolic process: ilvC, leuD, leuC, leuB, leuA, ilvI, ilvH
Isoleucine metabolic process: ilvA, ilvD, ilvE, ilvM, ilvG
Large ribosomal subunit: rplM, rplL, rplJ, rplA, rplK, rplC, rplW, rplB, rplV, rplP, rpmC, rplN, rplX, rplE, rplF, rplR, rpmD, rplO
Pentose phosphate pathway, and Glycolysis: prsA, zwf, gapA-2, fsaA, mdtK, pdxB, rpiA, fba, pgk, gapA, tkt, pgi, glpX, tpiA, pfkA, gpmI, rpe, fbp, gatY, deoC2, deoB, yjjX, gpmB, talB, eno, gpmA, pgl, gnd, deoC
Pentose phosphate pathway, and Glycolysis: prsA, zwf, gapA-2, fsaA, rpiA, fba, pgk, tkt, pgi, glpX, tpiA, pfkA, gpmI, rpe, fbp, gatY, deoC2, deoB, talB, eno, gpmA, pgl, gnd, deoC
Glycolysis, and Pentose-phosphate shunt: prsA, gapA-2, fsaA, rpiA, fba, pgk, tkt, pgi, glpX, tpiA, pfkA, gpmI, rpe, fbp, gatY, talB, eno, gpmA
Glycolysis, and Sugar-phosphatase activity: gapA-2, fba, pgk, pgi, glpX, tpiA, pfkA, gpmI, fbp, gatY, talB, eno, gpmA
Glycolysis, and Transaldolase, active site: gapA-2, pgk, tpiA, gpmI, talB, eno, gpmA
Large ribosomal subunit: rplC, rplW, rplB, rplV, rpmC, rplN, rplX, rplF, rplR, rpmD, rplO
Sugar-phosphatase activity, and Monosaccharide binding: fba, pgi, glpX, pfkA, fbp
Cytosolic large ribosomal subunit: rplN, rplX, rplF, rplR, rpmD, rplO
Pentose-phosphate shunt, and Transaldolase, active site: prsA, fsaA, rpiA, tkt, rpe
Fatty acid metabolism, and Alcohol dehydrogenase-like, C-terminal: fabA, fabH, fabD, fabG, fabF, acpD, fabI, AKA37478.1, qor2, accD, fabB, fadJ, fadI, accA, mda66, yhdH, accB, accC, qor1, fadB, fadA, echA8, AKA39232.1, AKA39331.1, fadE, AKA39841.1
Fatty acid metabolism: fabA, fabH, fabD, fabG, fabF, fabI, AKA37478.1, accD, fabB, fadJ, fadI, accA, yhdH, accB, accC, fadB, fadA, echA8, AKA39232.1, fadE, AKA39841.1
Fatty acid biosynthesis: fabA, fabH, fabD, fabG, fabF, fabI, accD, fabB, accA, accB, accC
Fatty acid synthase activity: fabA, fabH, fabD, fabG, fabF, fabB
Geraniol degradation, and acyl-CoA dehydrogenase activity: AKA37478.1, fadJ, fadI, yhdH, fadB, fadA, echA8, AKA39232.1, fadE, AKA39841.1
Geraniol degradation: fadJ, fadI, fadB, fadA, fadE
Amino-acid biosynthesis, and Phenylalanine, tyrosine and tryptophan biosynthesis: pabC, trpA, trpB, trpC, trpD, trpG, trpE, aroH, pabB, arcA_1, menF, usg, aroC, dapL, pheA2, dapA, dapD, argA, lysA, AKA38253.1, aroQ, tyrB, lysC, dapF, argH, argG, argB, argC, argE, metL, asd, aroK, aroB, pabA, argD, aroE, argR, argI, thrA, thrB, thrC, dapB, aroF, tyrA, pheA, aroL, aroG, trpD2, hisI, hisF_1, hisA, hisH, hisB, hisC, hisD, hisG, AKA39775.1, aroA
Amino-acid biosynthesis: arcA_1, usg, dapL, dapA, dapD, argA, lysA, lysC, dapF, argH, argG, argB, argC, argE, metL, asd, argD, argR, argI, thrA, thrB, thrC, dapB, hisI, hisF_1, hisA, hisH, hisB, hisC, hisD, hisG, AKA39775.1
Lysine biosynthesis, and Arginine biosynthetic process: arcA_1, usg, dapL, dapA, dapD, argA, lysA, lysC, dapF, argH, argG, argB, argC, argE, metL, asd, argD, argR, argI, thrA, thrB, thrC, dapB
